Organism: Physcomitrium patens
Source: MapMan bin assignment (PLAZA 5.0)

Hydroxyproline (9):
LOC112291382, LOC112276872, LOC112286939, LOC112275396, LOC112287184, LOC112273669, LOC112289410, LOC112280508, LOC112289832

Serine/threonine (5):
- LOC112276307 (putative UDP-N-acetylglucosamine--peptide N-acetylglucosaminyltransferase SPINDLY)
- LOC112282429 (uncharacterized LOC112282429)
- LOC112283569 (uncharacterized LOC112283569)
- Pp3c1_2450
- Pp3c1_2460

MapMan bin: Protein modification > glycosylation > O-linked glycosylation
Identifier: 18.1.2
Parent bin: Protein modification > glycosylation
Child terms with annotated genes: Protein modification > glycosylation > O-linked glycosylation > hydroxyproline O-linked glycosylation (9); Protein modification > glycosylation > O-linked glycosylation > serine/threonine O-linked glycosylation (5)
